EMBL GEMs Rappaport israeli B08008: Reactions with no subsystem
Organism: Rappaport israeli B08008
7 reactions and 5 genes.

1. Glutaredoxin reductase, EC 1.8.4.2
   Glutaredoxin (oxidized) + 2 Reduced glutathione → Glutaredoxin (reduced) + Oxidized glutathione  (cytosol)
   Genes: WP_072281156.1 or WP_072281281.1 or WP_072281383.1

2. SCYSSL
   2 Reduced glutathione + S-Sulfo-L-cysteine ⇌ L-Cysteine + Oxidized glutathione + H+ + Sulfite  (cytosol)

3. Biomass reaction
   0.000215957 10-Formyltetrahydrofolate + 0.497466 L-Alanine + 0.000215957 S-Adenosyl-L-methionine + 0.286451 L-Arginine + 0.233442 L-Asparagine + 0.233442 L-Aspartate + 52.4155 ATP + 0.00504062 Calcium + 0.00504062 Chloride + 0.000557809 Coenzyme A + 9.68419e-05 Co2+ + 0.129292 CTP + 0.000686609 Cu2+ + 0.0886878 L-Cysteine + 0.0253397 DATP + 0.0261638 DCTP + 0.0261638 DGTP + 0.0253397 DTTP + 0.000215957 Flavin adenine dinucleotide oxidized + 0.00650293 Fe2+ + 0.00756142 Fe3+ + 0.254849 L-Glutamine + 0.254849 L-Glutamate + 0.59329 Glycine + 0.208303 GTP + 47.0666 H2O + 0.0917461 L-Histidine + 0.281354 L-Isoleucine + 0.189029 Potassium + 0.436303 L-Leucine + 0.332324 L-Lysine + 0.148832 L-Methionine + 0.00840103 Magnesium + 0.000215957 5,10-Methylenetetrahydrofolate + 0.000669178 Mn2+ + 9.68419e-05 Menaquinol 8 + 0.00177318 Nicotinamide adenine dinucleotide + 0.000432883 Nicotinamide adenine dinucleotide phosphate + 0.179414 L-Phenylalanine + 0.214074 L-Proline + 0.000215957 Pyridoxal 5'-phosphate + 0.000215957 Riboflavin + 0.208977 L-Serine + 0.004201 Sulfate + 0.000215957 5,6,7,8-Tetrahydrofolate + 0.000215957 Thiamine diphosphate + 0.245675 L-Threonine + 0.0550478 L-Tryptophan + 0.133541 L-Tyrosine + 0.0968419 Undecaprenyl-diphospho-N-acetylmuramoyl-(N-acetylglucosamine)-L-ala-D-glu-meso-2,6-diaminopimeloyl-D-ala-D-ala + 0.139553 UTP + 0.409798 L-Valine + 0.000330231 Zinc → 52.2462 ADP + 52.2462 H+ + 52.242 Phosphate + 0.749462 Diphosphate  (cytosol)

4. 3 hydroxyacyl CoA dehydrogenase  acetoacetyl CoA
   Acetoacetyl-CoA + H+ + Nicotinamide adenine dinucleotide - reduced ⇌ Nicotinamide adenine dinucleotide + S 3 Hydroxybutyryl CoA  (cytosol)
   Genes: WP_072281329.1

5. 3 hydroxyacyl CoA dehydratase  3 hydroxybutanoyl CoA
   S 3 Hydroxybutyryl CoA ⇌ Crotonoyl-CoA + H2O  (cytosol)

6. Hydroxymethylglutaryl CoA synthase (ir), EC 2.3.3.10
   Acetoacetyl-CoA + Acetyl-CoA + H2O → Coenzyme A + H+ + Hydroxymethylglutaryl CoA  (cytosol)
   Genes: WP_072281665.1

7. Hydroxymethylglutaryl CoA reductase (ir), EC 1.1.1.34
   2 H+ + 2 Nicotinamide adenine dinucleotide phosphate - reduced + Hydroxymethylglutaryl CoA → Coenzyme A + 2 Nicotinamide adenine dinucleotide phosphate + R Mevalonate  (cytosol)

Genes: WP_072281156.1, WP_072281281.1, WP_072281383.1, WP_072281329.1, WP_072281665.1